Organism: Oreochromis niloticus. Proteins placed by automatic annotation (unreviewed entries).

Member: deoxyhypusine monooxygenase (EC 1.14.99.29). Genes: dohh (I3JLF5)
  [eIF5A protein]-deoxyhypusine + AH2 + O2 = [eIF5A protein]-hypusine + A + H2O [RHEA:14101]

Pathway: eIF5A hypusination (protein modification) in Oreochromis niloticus.
